Alpha-ribazole biosynthesis in Fibrisoma montanum

Class: Nucleoside biosynthesis. Proteins placed by automatic annotation (unreviewed entries).

Sub-pathway: alpha-ribazole from 5,6-dimethylbenzimidazole
Step 1 of 2: nicotinate-nucleotide--dimethylbenzimidazole phosphoribosyltransferase (EC 2.4.2.21). Genes: cobT (DYU11_23230, A0A418M2P8)
  5,6-dimethylbenzimidazole + nicotinate beta-D-ribonucleotide = alpha-ribazole 5'-phosphate + nicotinate + H(+) [RHEA:11196]
